Organism: Asparagus officinalis
Source: MapMan bin assignment (PLAZA 5.0)

Genes assigned to this bin (2):
- evm.TU.AsparagusV1_03.3065.V1.1
- evm.TU.AsparagusV1_03.3068.V1.1

MapMan bin: Secondary metabolism > betaines > glycinebetaine biosynthesis > betaine-aldehyde dehydrogenase
Identifier: 9.3.1.2
Parent bin: Secondary metabolism > betaines > glycinebetaine biosynthesis
